# Amino acid metabolism > biosynthesis > pyruvate family > alanine

Organism: Marchantia polymorpha
Source: MapMan bin assignment (PLAZA 5.0)

Amino acid metabolism > biosynthesis > pyruvate family > alanine > alanine aminotransferase (1):
Mapoly0036s0030

Identifier: 4.1.3.1
Parent bin: Amino acid metabolism > biosynthesis > pyruvate family
Child terms with annotated genes: Amino acid metabolism > biosynthesis > pyruvate family > alanine > alanine aminotransferase (1)
